One subsystem of AGORA2 Bacillus infantis NRRL B 14911, a genome-scale metabolic model of Bacillus infantis NRRL B 14911, version 2.01: 36 reactions and 36 genes.

reaction | equation | compartment | EC | gene rule | PMID
1-Pyrroline-4-hydroxy-2-carboxylate aminohydrolase (decyclizing) | 1-Pyrroline-4-hydroxy-2-carboxylate + Water + proton <-> 2,5-Dioxopentanoate + Ammonium | cytosol | 3.5.4.22 | g.210869.CDS.3391 | -
5-deoxyadenosine nuclosidase | 5-Deoxyadenosine + Water -> 5-deoxyribose + Adenine | cytosol | - | - | -
N-acetylornithine carbamoyltransferase | N(2)-acetyl-L-ornithine + Carbamoyl phosphate -> N-Acetyl-L-citrulline + hydrogenphosphate | cytosol | 2.1.3.9 | g.210869.CDS.2346 | -
acetylornithine transaminase | N(2)-acetyl-L-ornithine + 2-Oxoglutarate <-> 2-acetamido-5-oxopentanoate + L-glutamate | cytosol | 2.6.1.11 | g.210869.CDS.1504 | -
ornithine transacetylase | N(2)-acetyl-L-ornithine + L-glutamate <-> N-acetyl-L-glutamate(2-) + Ornithine | cytosol | 2.3.1.35 | g.210869.CDS.1802 | -
acetylglutamate kinase | N-acetyl-L-glutamate(2-) + ATP -> N-acetyl-L-gamma-glutamyl phosphate(3-) + ADP | cytosol | 2.7.2.8 | g.210869.CDS.1868 or g.210869.CDS.1868 | -
putative succinylornthine synthesis (hypothetical reaction) | Ornithine + Succinate -> Water + N2-Succinyl-L-ornithine | cytosol | - | - | -
ornithine cyclodeaminase | Ornithine -> Ammonium + L-proline | cytosol | 4.3.1.12 | g.210869.CDS.4363 | -
L-ProlineNADP+ 5-oxidoreductase | Nicotinamide adenine dinucleotide phosphate + L-proline <-> 1-Pyrroline-5-carboxylate + 2 proton + Nicotinamide adenine dinucleotide phosphate - reduced | cytosol | 1.5.1.2 | (g.210869.CDS.3320 or g.210869.CDS.1877) or g.210869.CDS.2915 | -
L-Proline,2-oxoglutarate:oxygen oxidoreductase (4-hydroxylating) | 2-Oxoglutarate + O2 + L-proline -> trans-4-hydroxy-L-proline + Carbon dioxide + Succinate | cytosol | 1.14.11.2 | g.210869.CDS.2109 | -
Proline dehydrogenase (trans-4-Hydroxy-L-proline) | trans-4-hydroxy-L-proline + Flavin adenine dinucleotide oxidized <-> L-1-Pyrroline-3-hydroxy-5-carboxylate + Flavin adenine dinucleotide reduced + proton | cytosol | 1.5.99.8 | g.210869.CDS.3993 | -
L-ProlineNAD+ 5-Oxidoreductase | Nicotinamide adenine dinucleotide + L-proline -> 1-Pyrroline-5-carboxylate + 2 proton + Nicotinamide adenine dinucleotide - reduced | cytosol | 1.5.1.2, 1.5.99.8 | g.210869.CDS.1877 or g.210869.CDS.3320 | -
Proline Dehydrogenase | Flavin adenine dinucleotide oxidized + L-proline -> 1-Pyrroline-5-carboxylate + Flavin adenine dinucleotide reduced + proton | cytosol | 1.5.-.-, 1.5.99.8 | g.210869.CDS.3993 | -
ornithine transaminase | 2-Oxoglutarate + Ornithine -> L-Glutamate 5-semialdehyde + L-glutamate | cytosol | 2.6.1.13 | g.210869.CDS.4307 | -
Adenosylmethionine Decarboxylase | S-Adenosyl-L-methionine + proton <-> S-Adenosylmethioninamine + Carbon dioxide | cytosol | 4.1.1.50 | g.210869.CDS.2245 or g.210869.CDS.4658 | -
allophanate hydrolase | Allophanate + Water + 3 proton -> 2 Carbon dioxide + 2 Ammonium | cytosol | 3.5.1.54 | g.210869.CDS.2177 and g.210869.CDS.2264 | -
amidase | 4-Guanidinobutanamide + Water -> 4-Guanidinobutanoate + Ammonium | cytosol | 3.5.1.4 | g.210869.CDS.1840 | -
amidase | Water + 2-Phenylacetamide -> Ammonium + phenylacetate | cytosol | 3.5.1.4 | g.210869.CDS.1840 | -
amidase | Acetamide + Water -> Acetate + Ammonium | cytosol | 3.5.1.4 | g.210869.CDS.1840 | -
amidase | Acrylamide + Water -> acrylate + Ammonium | cytosol | 3.5.1.4 | g.210869.CDS.1840 | -
Arginine deiminase | L-arginine + Water -> L-citrulline + Ammonium | cytosol | 3.5.3.6 | g.210869.CDS.2444 or g.210869.CDS.2444 | -
arginine decarboxylase | L-arginine + proton -> agmatinium(2+) + Carbon dioxide | cytosol | 4.1.1.19 | g.210869.CDS.1735 or g.210869.CDS.324 | -
agmatinase | agmatinium(2+) + Water -> Putrescine + Urea | cytosol | 3.5.3.11 | g.210869.CDS.4119 | -
L-Erythro-4-Hydroxyglutamate:2-Oxoglutarate Aminotransferase | 2-Oxoglutarate + erythro-4-hydroxy-L-glutamate(1-) -> 4-hydroxy-2-oxoglutarate(2-) + L-glutamate | cytosol | 2.6.1.1 | g.210869.CDS.2364 or g.210869.CDS.3599 or g.210869.CDS.4025 or g.210869.CDS.3651 | -
2-dehydro-3-deoxy-phosphogluconate aldolase | 4-hydroxy-2-oxoglutarate(2-) <-> glyoxylate + Pyruvate | cytosol | 4.1.2.14 | ((g.210869.CDS.4484 or g.210869.CDS.5012 or g.210869.CDS.2887) and (g.210869.CDS.2887 or g.210869.CDS.5012 or g.210869.CDS.4484)) or (g.210869.CDS.2887 or g.210869.CDS.5012 or g.210869.CDS.4484) | -
gamma-glutamyl-gamma aminobutyric acid dehydrogenase | gamma-glutamyl-gamma-butyraldehyde + Water + Nicotinamide adenine dinucleotide phosphate <-> gamma-glutamyl-gamma aminobutyric acid + 2 proton + Nicotinamide adenine dinucleotide phosphate - reduced | cytosol | 1.2.1.- | g.210869.CDS.2225 | -
Gamma-glutamyl-gamma aminobutyric acid dehydrogenase, NAD | gamma-glutamyl-gamma-butyraldehyde + Water + Nicotinamide adenine dinucleotide <-> gamma-glutamyl-gamma aminobutyric acid + 2 proton + Nicotinamide adenine dinucleotide - reduced | cytosol | 1.2.1.- | g.210869.CDS.2225 | -
methylthioadenosine nucleosidase | 5-Methylthioadenosine + Water -> 5-Methylthio-D-ribose + Adenine | cytosol | 3.2.2.16 | (g.210869.CDS.1303 or g.210869.CDS.3743) and (g.210869.CDS.3743 or g.210869.CDS.1303) | -
5-methylthioribose kinase | 5-Methylthio-D-ribose + ATP -> 5-Methylthio-5-deoxy-D-ribose 1-phosphate + ADP + proton | cytosol | 2.7.1.100 | g.210869.CDS.1356 | -
5-Methylthioribose-1-Phosphate Isomerase | 5-Methylthio-5-deoxy-D-ribose 1-phosphate <-> 5-Methylthio-5-deoxy-D-ribulose 1-phosphate | cytosol | 5.3.1.23 | g.210869.CDS.1932 | -
5-Methylthio-5-Deoxy-D-Ribulose 1-Phosphate Dehydratase | 5-Methylthio-5-deoxy-D-ribulose 1-phosphate -> 2,3-diketo-5-methylthio-1-phosphopentane + Water | cytosol | 4.2.1.109 | g.210869.CDS.1669 | -
N-Carbamoylputrescine amidase | Water + 2 proton + N-Carbamoylputrescine -> Carbon dioxide + Ammonium + Putrescine | cytosol | 3.5.1.53 | g.210869.CDS.1908 | -
Nitric Oxide Synthase (Intermediate Forming) | L-arginine + proton + Nicotinamide adenine dinucleotide phosphate - reduced + O2 -> Water + Nicotinamide adenine dinucleotide phosphate + N-(omega)-Hydroxyarginine | cytosol | 1.14.13.39 | g.210869.CDS.4384 | -
N-(omega)-Hydroxyarginine,NADPH:oxygen oxidoreductase (nitric-oxide-forming) | Nicotinamide adenine dinucleotide phosphate - reduced + 2 N-(omega)-Hydroxyarginine + 2 O2 -> 2 L-citrulline + 2 Water + proton + Nicotinamide adenine dinucleotide phosphate + 2 Nitric oxide | cytosol | 1.14.13.165 | g.210869.CDS.4384 | -
Succinylarginine dihydrolase | 2 Water + 2 proton + N2-Succinyl-L-arginine -> Carbon dioxide + 2 Ammonium + N2-Succinyl-L-ornithine | cytosol | 2.6.1.69 | g.210869.CDS.2444 | -
N-succinyl-L-citrulline desuccinylase (spontaneous) | Water + N-succinyl-L-citrulline -> L-citrulline + proton + Succinate | cytosol | - | - | -

Subsystem: Arginine and proline metabolism